Lipoprotein biosynthesis (signal peptide cleavage) in Jiangella ureilytica

Class: Protein modification. Proteins placed by automatic annotation (unreviewed entries).

Other members. Genes: lspA (E1212_21045, A0A4R4RGT1), lspA (E1212_16230, A0A4R4RKR8)
